Neomycin, kanamycin and gentamicin biosynthesis - Molothrus ater (brown-headed cowbird)
KEGG pathway mate00524
Organism: Molothrus ater (brown-headed cowbird) (Eukaryotes > Animals > Birds > Passeriformes)
Genes are placed on KEGG's reference pathway by orthology. The organism may not use every step.
Only part of this genome's gene assignments is listed here.
Class: Metabolism > Biosynthesis of other secondary metabolites

Reactions
- D-Glucose => D-Glucose 6-phosphate. ATP + D-Glucose <=> ADP + D-Glucose 6-phosphate (R00299, EC 2.7.1.1, 2.7.1.2). Catalysed by hexokinase: HK1 (118688038), 118688348, 118695209; glucokinase: GCK (118695217).
